Gluconeogenesis in Haloferax marinisediminis

Class: Carbohydrate biosynthesis. Proteins placed by automatic annotation (unreviewed entries).

Member: pyruvate, water dikinase (EC 2.7.9.2). Genes: ppsA (GJR98_14105, A0A6G1Z5Q9)
  pyruvate + ATP + H2O = phosphoenolpyruvate + AMP + phosphate + 2 H(+) [RHEA:11364]
Member: glucose-6-phosphate isomerase (EC 5.3.1.9). Genes: pgi (GJR98_05000, A0A6G1Z106)
  alpha-D-glucose 6-phosphate = beta-D-fructose 6-phosphate [RHEA:11816]
Member: triose-phosphate isomerase (EC 5.3.1.1). Genes: tpiA (GJR98_11545, A0A6G1Z4L6)
  D-glyceraldehyde 3-phosphate = dihydroxyacetone phosphate [RHEA:18585]
Member: phosphoenolpyruvate carboxykinase (ATP) (EC 4.1.1.49). Genes: GJR98_14850 (A0A6G1Z619)
  oxaloacetate + ATP = phosphoenolpyruvate + ADP + CO2 [RHEA:18617]
